MapMan bin: Cell cycle organisation > mitosis and meiosis > meiotic recombination > DNA strand exchange > RAD51c-XRCC3 accessory DSB repair heterodimer
Species: Daucus carota
Database: MapMan bin assignment (PLAZA 5.0)
Identifier: 13.3.5.4.3
Parent bin: Cell cycle organisation > mitosis and meiosis > meiotic recombination > DNA strand exchange
Child terms with annotated genes: Cell cycle organisation > mitosis and meiosis > meiotic recombination > DNA strand exchange > RAD51c-XRCC3 accessory DSB repair heterodimer > component RAD51C (1); Cell cycle organisation > mitosis and meiosis > meiotic recombination > DNA strand exchange > RAD51c-XRCC3 accessory DSB repair heterodimer > component XRCC3 (1)

Cell cycle organisation > mitosis and meiosis > meiotic recombination > DNA strand exchange > RAD51c-XRCC3 accessory DSB repair heterodimer > component RAD51C (1):
DCAR_031520

Cell cycle organisation > mitosis and meiosis > meiotic recombination > DNA strand exchange > RAD51c-XRCC3 accessory DSB repair heterodimer > component XRCC3 (1):
- DCAR_014703
